Gluconeogenesis in Nitrosospira multiformis ATCC 25196

Genome GCF_000196355.1 (Betaproteobacteria); 2 of 6 orthologous groups present.

- PpsA, Phosphoenolpyruvate synthase/pyruvate phosphate dikinase (COG0574; EC 2.7.9.1;EC 2.7.9.2): NMUL_RS05255 (WP_011380346.1, 795 aa), NMUL_RS08475 (WP_011380941.1, 854 aa)
  pyruvate + phosphate + ATP = phosphoenolpyruvate + AMP + diphosphate + H(+); pyruvate + ATP + H2O = phosphoenolpyruvate + AMP + phosphate + 2 H(+)
- SuhB, Archaeal fructose-1,6-bisphosphatase (COG0483; EC 3.1.3.11): NMUL_RS01985 (WP_011379739.1, 260 aa), NMUL_RS03550 (WP_011380029.1, 273 aa), NMUL_RS09375 (WP_011381106.1, 264 aa), NMUL_RS11200 (WP_011381449.1, 268 aa)
  beta-D-fructose 1,6-bisphosphate + H2O = beta-D-fructose 6-phosphate + phosphate
Not found in this genome: PckA (COG1866), PckG (COG1274), Fbp (COG0158), FbpC (COG3855)
